Lysine biosynthesis in Vaginimicrobium propionicum Marseille-P3275T

Genome GCF_900155645.1 (Actinomycetota); 5 of 12 orthologous groups present.

- MetL1, Aspartate kinase (COG0527; EC 2.7.2.4): CZ356_RS05765 (WP_076389842.1, 441 aa)
- Asd, Aspartate-semialdehyde dehydrogenase (COG0136; EC 1.2.1.11): CZ356_RS08670 (WP_156874661.1, 345 aa)
- DapA, 4-hydroxy-tetrahydrodipicolinate synthase (COG0329; EC 4.3.3.7): CZ356_RS00985 (WP_076387949.1, 293 aa), CZ356_RS08360 (WP_076389494.1, 307 aa)
- DapB, 4-hydroxy-tetrahydrodipicolinate reductase (COG0289; EC 1.17.1.8): CZ356_RS04380 (WP_076388873.1, 247 aa)
- LysA, Diaminopimelate decarboxylase (COG0019; EC 4.1.1.20): CZ356_RS01635 (WP_076388153.1, 463 aa)
Not found in this genome: DapD (COG2171), AbgB (COG1473), DapF (COG0253), ARO8 (COG1167), LysX (COG0189), Lys2b (COG3320), Saccharopine reductase (COG1748)
